Pathway: Mismatch repair - Roseimaritima multifibrata
KEGG pathway rml03430
Organism: Roseimaritima multifibrata (Prokaryotes > Bacteria > Planctomycetota > Roseimaritima)
Derived from the reference map by orthology, which does not show that the pathway is active here.
Class: Genetic Information Processing > Replication and repair

DNA mismatch repair (MMR) is a highly conserved biological pathway that plays a key role in maintaining genomic stability. MMR corrects DNA mismatches generated during DNA replication, thereby preventing mutations from becoming permanent in dividing cells. MMR also suppresses homologous recombination and was recently shown to play a role in DNA damage signaling. Defects in MMR are associated with genome-wide instability, predisposition to certain types of cancer including HNPCC, resistance to certain chemotherapeutic agents, and abnormalities in meiosis and sterility in mammalian systems. The Escherichia coli MMR pathway has been extensively studied and is well characterized. In E. coli, the mismatch-activated MutS-MutL-ATP complex licenses MutH to incise the nearest unmethylated GATC sequence. UvrD and an exonuclease generate a gap. This gap is filled by pol III and DNA ligase. The GATC sites are then methylated by Dam. Several human MMR proteins have been identified based on their homology to E. coli MMR proteins. These include human homologs of MutS and MutL. Although E. coli MutS and MutL proteins are homodimers, human MutS and MutL homologs are heterodimers. The role of hemimethylated dGATC sites as a signal for strand discrimination is not conserved from E. coli to human. Human MMR is presumed to be nick-directed in vivo, and is thought to discriminate daughter and template strands using a strand-specific nick.

## Genes
mutS (FF011L_41060): DNA mismatch repair protein MutS [K03555]
mutL (FF011L_08550): DNA mismatch repair protein MutL [K03572]
pcrA_2 (FF011L_40450): ATP-dependent DNA helicase PcrA [K03657; EC 5.6.2.4]
xseA (FF011L_18430): Exodeoxyribonuclease 7 large subunit [K03601; EC 3.1.11.6]
xseB (FF011L_19100): Exodeoxyribonuclease 7 small subunit [K03602; EC 3.1.11.6]
recJ (FF011L_08320): Single-stranded-DNA-specific exonuclease RecJ [K07462; EC 3.1.-.-]
ssb (FF011L_14270): Single-stranded DNA-binding protein [K03111]
dnaE (FF011L_51040): DNA polymerase III subunit alpha [K02337; EC 2.7.7.7]
dnaN (FF011L_00030): DNA polymerase III subunit beta [K02338; EC 2.7.7.7]
dnaX_1 (FF011L_14800): DNA polymerase III subunit tau [K02343; EC 2.7.7.7]
dnaX_2 (FF011L_23630): DNA polymerase III subunit tau [K02343; EC 2.7.7.7]
FF011L_50120: DNA polymerase III subunit delta [K02340; EC 2.7.7.7]
polC_2 (FF011L_53890): DNA polymerase III PolC-type [K02342; EC 2.7.7.7]
polC_1 (FF011L_26430): DNA polymerase III PolC-type [K02342; EC 2.7.7.7]
ligA (FF011L_03730): DNA ligase [K01972; EC 6.5.1.2]
